MapMan bin: Phytohormone action > salicylic acid > biosynthesis > isochorismate synthase
Species: Zea mays
Database: MapMan bin assignment (PLAZA 5.0)
Identifier: 11.8.1.1
Parent bin: Phytohormone action > salicylic acid > biosynthesis

Genes assigned to this bin (1):
- LOC100275708 (Isochorismate synthase 2 chloroplastic)
